One subsystem of 489.7 (emmamglass/ProbioticsAndWomensHealth), a genome-scale metabolic model of Neisseria polysaccharea: 6 reactions and 8 genes.
The model file names no subsystems; reactions are grouped by the subsystem or pathway that their identifiers have in BiGG, VMH, KEGG or MetaCyc, so a group may be only a fragment of its pathway.
Gene identifiers with a prefix, such as nme:NMB1390, appear to be sequence matches in KEGG and can belong to other species.

1. Hexokinase, EC 2.7.1.1, 2.7.1.2
   D-Glucose + ATP <=> D-glucose-6-phosphate + ADP + H+  (cytosol)
   Genes: nme:NMB1390 or pkt:AT984_10380

2. Myo-Inositol-1(Or 4)-Monophosphatase, EC 3.1.3.25
   Inositol 3-phosphate + H2O => Phosphate + L-Inositol  (cytosol)
   Genes: nla:NLA_11800 or nma:NMA0529

3. Dttp:Alpha-D-Glucose-1-Phosphate Thymidylyltransferase, EC 2.7.7.24
   Glucose-1-phosphate + TTP <=> PPi + dTDPglucose  (cytosol)
   Genes: ncz:NCTC10294_01616

4. Dtdp-Glucose 4,6-Dehydratase, EC 4.2.1.46
   dTDPglucose => dTDP-4-oxo-6-deoxy-D-glucose + H2O  (cytosol)
   Genes: ncz:NCTC10294_01617

5. dTDP-4-dehydro-6-deoxy-D-glucose 3,5-epimerase, EC 5.1.3.13
   dTDP-4-oxo-6-deoxy-D-glucose <=> dTDP-4-oxo-L-rhamnose  (cytosol)
   Genes: ncz:NCTC10294_01615

6. Dtdp-4-Dehydrorhamnose Reductase, EC 1.1.1.133
   dTDP-4-oxo-L-rhamnose + NADPH + H+ <=> dTDP-rhamnose + NADP  (cytosol)
   Genes: nma:NMA0967

Genes: nma:NMA0967, nme:NMB1390, pkt:AT984_10380, ncz:NCTC10294_01617, nla:NLA_11800, nma:NMA0529, ncz:NCTC10294_01615, ncz:NCTC10294_01616

Subsystem: Streptomycin biosynthesis